TCA cycle in Fervidibacillus albus MEBiC13591

Genome GCF_026547225.1 (Bacilli); 11 of 16 orthologous groups present.

- GltA, Citrate synthase (COG0372; EC 2.3.3.16): OE104_RS02165 (WP_275417956.1, 371 aa), OE104_RS07545 (WP_275418961.1, 366 aa)
  oxaloacetate + acetyl-CoA + H2O = citrate + CoA + H(+)
- AcnA, Aconitase A (COG1048; EC 4.2.1.3): OE104_RS06160 (WP_275419086.1, 904 aa)
  citrate = D-threo-isocitrate
- Icd, Isocitrate dehydrogenase (COG0538; EC 1.1.1.42): OE104_RS02170 (WP_275417957.1, 422 aa)
  D-threo-isocitrate + NADP(+) = 2-oxoglutarate + CO2 + NADPH
- SucA, 2-oxoglutarate dehydrogenase complex, dehydrogenase (E1) component (COG0567; EC 1.2.4.2): OE104_RS06995 (WP_275419098.1, 946 aa)
  N(6)-[(R)-lipoyl]-L-lysyl-[protein] + 2-oxoglutarate + H(+) = N(6)-[(R)-S(8)-succinyldihydrolipoyl]-L-lysyl-[protein] + CO2
- SucD, Succinyl-CoA synthetase, alpha subunit (COG0074; EC 6.2.1.5): OE104_RS05130 (WP_275418500.1, 300 aa)
  succinate + ATP + CoA = succinyl-CoA + ADP + phosphate
- SucC, Succinyl-CoA synthetase, beta subunit (COG0045; EC 6.2.1.5): OE104_RS05125 (WP_275418499.1, 386 aa)
  succinate + ATP + CoA = succinyl-CoA + ADP + phosphate
- SdhA, Succinate dehydrogenase, flavoprotein subunit (COG1053; EC 1.3.5.1): OE104_RS02410 (WP_275418001.1, 583 aa)
  a quinone + succinate = fumarate + a quinol
- SdhB/FrdB, Succinate dehydrogenase, Fe-S protein subunit (COG0479; EC 1.3.5.1): OE104_RS02415 (WP_275418002.1, 254 aa)
  a quinone + succinate = fumarate + a quinol
- FumC, Fumarase hydratase, class II (COG0114; EC 4.2.1.2): OE104_RS11615 (WP_275417001.1, 461 aa)
  (S)-malate = fumarate + H2O
- Mdh, Malate dehydrogenase (COG0039; EC 1.1.1.37): OE104_RS01020 (WP_275417768.1, 322 aa), OE104_RS02175 (WP_275419023.1, 310 aa)
  (S)-malate + NAD(+) = oxaloacetate + NADH + H(+)
- AllD, Malate dehydrogenase (COG2055; EC 1.1.1.37): OE104_RS10420 (WP_275416792.1, 365 aa)
  (S)-malate + NAD(+) = oxaloacetate + NADH + H(+)
Not found in this genome: AcnB (COG1049), IcdM (COG2838), LeuB (COG0473), TtdA (COG1951), FumA (COG1838)
